RNA degradation - Metarhizium robertsii
KEGG pathway maj03018
Organism: Metarhizium robertsii (Eukaryotes > Fungi > Ascomycetes > Sordariomycetes)
Projected from a reference pathway through KEGG orthologs, so not all of it need apply to this organism.
Class: Genetic Information Processing > Folding, sorting and degradation

The correct processing, quality control and turnover of cellular RNA molecules are critical to many aspects in the expression of genetic information. In eukaryotes, two major pathways of mRNA decay exist and both pathways are initiated by poly(A) shortening of the mRNA. In the 5' to 3' pathway, this is followed by decapping which then permits the 5' to 3' exonucleolytic degradation of transcripts. In the 3' to 5' pathway, the exosome, a large multisubunit complex, plays a key role. The exosome exists in archaeal cells, too. In bacteria, endoribonuclease E, a key enzyme involved in RNA decay and processing, organizes a protein complex called degradosome. RNase E or R interacts with the phosphate-dependent exoribonuclease polynucleotide phosphorylase, DEAD-box helicases, and additional factors in the RNA-degrading complex.

## Interactions and regulation (reference wiring, genes placed by orthology)
  MAA_02294 [PAN2] binds MAA_09304 [PAN3].
  MAA_02222 [PABPC] activates MAA_09304 [PAN3] by binding.
  MAA_02222 [PABPC] activates MAA_03421 [CNOT7_8].

## Genes
  MAA_05059: Scavenger mRNA decapping enzyme [K12584; EC 3.6.1.59]
  MAA_07597: exosome component 1 [K07573]
  MAA_02950: exosome component 2 [K03679]
  MAA_03833: exosome complex exonuclease RRP40 [K03681]
  MAA_09083: ribosomal protein S5 domain 2-type fold domain containing protein [K12586]
  MAA_02707: 3' exoribonuclease [K12587]
  MAA_02650: Arginine-tRNA-protein transferase [K12589]
  MAA_09008: exosome complex exonuclease RRP41 [K11600]
  MAA_03975: ribosomal protein S5 domain 2-type fold domain containing protein [K12590]
  MAA_03462: 3' exoribonuclease [K03678]
  MAA_03892: mitotic control protein dis3 [K12585; EC 3.1.13.-]
  MAA_04677: exosome complex exonuclease Rrp [K12591; EC 3.1.13.-]
  MAA_03755: exosome-associated family protein [K12592]
  MAA_02326: PAP/25A-associated-like protein [K03514; EC 2.7.7.19]
  MAA_02833: zinc knuckle [K12597]
  MAA_08584: ATP-dependent RNA helicase DOB1 [K12598; EC 5.6.2.6]
  MAA_08786: ATP-dependent RNA helicase DOB1 [K12599; EC 5.6.2.6]
  MAA_04580: Tetratricopeptide repeat-containing [K12600]
  MAA_02555: meiotic recombination protein [K12601]
  MAA_04739: Endonuclease/exonuclease/phosphatase [K12603; EC 3.1.13.4]
  MAA_02269: CCR4-Not complex component, Not1 [K12604]
  MAA_11333: Peptidase cysteine/serine, trypsin-like protein [K12605]
  MAA_03152: CCR4-NOT transcription complex, subunit 3 [K12580]
  MAA_01985: general negative regulator of transcription subunit 4 [K10643; EC 2.3.2.27]
  MAA_03421: CCR4-NOT transcription complex subunit 7 [K12581]
  MAA_02038: Cell differentiation, Rcd1-like protein [K12606]
  MAA_09985: ABC transporter-like protein [K12608]
  MAA_04268: SKG3 protein [K12609]
  MAA_02222: poly(A) RNA binding protein [K13126]
  MAA_02294: Exonuclease, RNase T/DNA polymerase III [K12571; EC 3.1.13.4]
  MAA_09304: PAB-dependent poly(A)-specific ribonuclease subunit PAN3 [K12572]
  MAA_03604: mRNA decapping protein 2, Box [K12613; EC 3.6.1.62]
  MAA_04930: DEAD-like helicase [K12614; EC 5.6.2.7]
  MAA_03476: YjeF-related protein [K12615]
  MAA_07031: topisomerase II associated protein [K12617]
  MAA_09154: hypothetical protein [K12618; EC 3.1.13.-]
  MAA_02697: 5'-3' exoribonuclease Dhp1 [K12619; EC 3.1.13.-]
  MAA_02647: Like-Sm ribonucleoprotein (LSM)-related domain protein [K12620]
  MAA_04337: small nuclear ribonucleoprotein LSM2 [K12621]
  MAA_02450: Like-Sm ribonucleoprotein (LSM)-related domain protein [K12622]
  MAA_11505: hypothetical protein [K12623]
  MAA_04248: LSM domain-containing protein [K12625]
  MAA_09305: U6 snRNA-associated Sm-like protein LSm7 [K12626]
  MAA_00230: phosphopyruvate hydratase [K01689; EC 4.2.1.11]
  MAA_09075: 6-phosphofructokinase-like protein [K00850; EC 2.7.1.11]
  MAA_06518: heat shock 70 kDa protein [K04043]
  MAA_07685: hsp60 mitochondrial precursor-like protein [K04077; EC 5.6.1.7]
